Organism: Rattus norvegicus (translated from human by orthology)
Evidence: text mining, prediction, high-throughput screens or automatic expansion of pathway diagrams; not curated as such by hand

Text-mined or predicted regulation:
- Transcription factors without a cited paper, each regulates transcription of [this gene product]: A0A8I5ZMQ8, Tfap2c [PAZAR, DoRothEA confidence D]; E2f4 [ARACNe-GTEx, PAZAR, DoRothEA confidence D]; Thap1 [ReMap, DoRothEA confidence D]

Target: Rell2
Identifier: Q5FVJ4
Protein name: RELT-like protein 2